Cellular respiration > tricarboxylic acid cycle > citrate synthase
Brassica rapa, MapMan bin assignment (PLAZA 5.0)

Identifier: 2.3.1
Parent bin: Cellular respiration > tricarboxylic acid cycle

Genes assigned to this bin (3):
- BraA04t18788Z
- BraA03t11685Z
- BraA04t15910Z
